# Phosphotransferase system (PTS) - Candidatus Electrothrix communis
KEGG pathway ecom02060
Organism: Candidatus Electrothrix communis (Prokaryotes > Bacteria > Thermodesulfobacteriota > Electrothrix)
Projected from a reference pathway through KEGG orthologs, so not all of it need apply to this organism.
Class: Environmental Information Processing > Membrane transport

## Interactions and regulation (reference wiring, genes placed by orthology)
Key: -> activation, -| inhibition, => induced expression, =| repressed expression, --- binding, -+- dissociation, ..> indirect effect, -/- lost interaction, ... state change.
ptsP -> QTN59_00895 [ptsH] (phosphorylation)
Nitrogen is linked to QTN59_16405 [ptsN] (relation type not given)

## Genes
ptsP (QTN59_00900): phosphoenolpyruvate--protein phosphotransferase [K08483; EC 2.7.3.9]
QTN59_00895: HPr family phosphocarrier protein [K02784]
QTN59_16405: PTS sugar transporter subunit IIA [K02806; EC 2.7.1.-]
